tRNA modification in Nitrososphaera viennensis EN76

Genome GCF_000698785.1 (Nitrososphaerota); 29 of 67 orthologous groups present.

- MiaB, tRNA A37 methylthiotransferase MiaB (COG0621; EC 2.8.4.3): NVIE_RS05310 (WP_075054356.1, 451 aa)
  N(6)-dimethylallyladenosine(37) in tRNA + (sulfur carrier)-SH + AH2 + 2 S-adenosyl-L-methionine = 2-methylsulfanyl-N(6)-dimethylallyladenosine(37) in tRNA + (sulfur carrier)-H + 5'-deoxyadenosine + L-methionine + A + S-adenosyl-L-homocysteine + 2 H(+)
- TsaC, tRNA A37 threonylcarbamoyladenosine synthetase subunit TsaC/SUA5/YrdC (COG0009; EC 2.7.7.87): NVIE_RS04960 (WP_084790632.1, 204 aa)
  L-threonine + hydrogencarbonate + ATP = L-threonylcarbamoyladenylate + diphosphate + H2O
- TsaD, tRNA A37 threonylcarbamoyltransferase TsaD (COG0533; EC 2.3.1.234): NVIE_RS06590 (WP_075054571.1, 333 aa)
  L-threonylcarbamoyladenylate + adenosine(37) in tRNA = N(6)-L-threonylcarbamoyladenosine(37) in tRNA + AMP + H(+)
- Bud32, tRNA A37 threonylcarbamoyltransferase component Bud32 (COG3642): NVIE_RS03840 (WP_144239472.1, 242 aa), NVIE_RS06580 (WP_075054569.1, 205 aa), NVIE_RS07805 (WP_158435143.1, 548 aa)
- Pcc1, tRNA A37 threonylcarbamoyladenosine modification (KEOPS) complex,  Pcc1 subunit (COG2892): NVIE_RS00140 (WP_075053469.1, 82 aa)
- TrmB, tRNA G46 N7-methylase TrmB (COG0220; EC 2.1.1.33): NVIE_RS07530 (WP_158435137.1, 794 aa), NVIE_RS13105 (WP_075055658.1, 190 aa)
  guanosine(46) in tRNA + S-adenosyl-L-methionine = N(7)-methylguanosine(46) in tRNA + S-adenosyl-L-homocysteine
- MnmA, tRNA U34 2-thiouridine synthase MnmA/TrmU, contains the PP-loop ATPase domain (COG0482; EC 2.8.1.13): NVIE_RS00215 (WP_075053479.1, 349 aa)
  S-sulfanyl-L-cysteinyl-[protein] + uridine(34) in tRNA + AH2 + ATP = 2-thiouridine(34) in tRNA + L-cysteinyl-[protein] + A + AMP + diphosphate + H(+)
- QueC, 7-cyano-7-deazaguanine synthase (queuosine biosynthesis) (COG0603; EC 6.3.4.20): NVIE_RS06605 (WP_075054574.1, 235 aa), NVIE_RS12605 (WP_075055567.1, 219 aa)
  7-carboxy-7-carbaguanine + NH4(+) + 2 ATP = 7-cyano-7-carbaguanine + 2 AMP + 2 diphosphate + 2 H(+)
- QueD, 6-pyruvoyl-tetrahydropterin synthase (COG0720; EC 4.1.2.50): NVIE_RS12610 (WP_075055568.1, 280 aa)
  7,8-dihydroneopterin 3'-triphosphate + H2O = 6-carboxy-5,6,7,8-tetrahydropterin + triphosphate + acetaldehyde + 2 H(+)
- QueE, 7-carboxy-7-deazaguanine synthase NrdG/QueE (COG0602; EC:4.3.99.3): NVIE_RS06610 (WP_227717512.1, 236 aa)
  6-carboxy-5,6,7,8-tetrahydropterin + H(+) = 7-carboxy-7-carbaguanine + NH4(+)
- CCA1, tRNA nucleotidyltransferase (CCA-adding enzyme) (COG1746; EC 2.7.7.72): NVIE_RS12045 (WP_158435225.1, 449 aa)
  a tRNA precursor + 2 CTP + ATP = a tRNA with a 3' CCA end + 3 diphosphate
- Cgi121, tRNA threonylcarbamoyladenosine modification (KEOPS) complex,  Cgi121 subunit (COG1617): NVIE_RS04950 (WP_075054300.1, 260 aa)
- Gcd14, tRNA A58 N-methylase Trm61 (COG2519; EC 2.1.1.220): NVIE_RS12245 (WP_227717374.1, 277 aa)
  adenosine(58) in tRNA + S-adenosyl-L-methionine = N(1)-methyladenosine(58) in tRNA + S-adenosyl-L-homocysteine + H(+)
- Pus10, tRNA U54 and U55 pseudouridine synthase Pus10 (COG1258; EC 5.4.99.25): NVIE_RS07830 (WP_075054768.1, 379 aa)
  uridine(55) in tRNA = pseudouridine(55) in tRNA
- SEN2, tRNA splicing endonuclease subunit SEN34 (COG1676; EC 4.6.1.16): NVIE_RS01735 (WP_084790565.1, 208 aa), NVIE_RS02275 (WP_075053833.1, 187 aa)
  pretRNA = a 3'-half-tRNA molecule with a 5'-OH end + a 5'-half-tRNA molecule with a 2',3'-cyclic phosphate end + an intron with a 2',3'-cyclic phosphate and a 5'-hydroxyl terminus
- TadA, tRNA(Arg) A34 adenosine deaminase TadA (COG0590; EC 3.5.4.33): NVIE_RS00930 (WP_075053604.1, 419 aa)
  adenosine(34) in tRNA + H2O + H(+) = inosine(34) in tRNA + NH4(+)
- Tan1, tRNA(Ser,Leu) C12 N-acetylase TAN1, contains THUMP domain (COG1818): NVIE_RS04955 (WP_084790631.1, 177 aa)
- Tgt, Queuine/archaeosine tRNA-ribosyltransferase (COG0343; EC 2.4.2.29): NVIE_RS10830 (WP_075055257.1, 507 aa)
  7-aminomethyl-7-carbaguanine + guanosine(34) in tRNA = 7-aminomethyl-7-carbaguanosine(34) in tRNA + guanine
- TiaS, tRNA(Ile2) C34 agmatinyltransferase TiaS (COG1571; EC 6.3.4.22): NVIE_RS09905 (WP_075055105.1, 440 aa)
  cytidine(34) in tRNA(Ile2) + agmatine + ATP + H2O = 2-agmatinylcytidine(34) in tRNA(Ile2) + AMP + 2 phosphate + 2 H(+)
- TilS, tRNA(Ile)-lysidine synthase TilS/MesJ or tRNA-C32 2-thiocytidine synthase TtcA (COG0037; EC 6.3.4.19;EC 2.8.1.-): NVIE_RS06210 (WP_227717505.1, 311 aa)
  cytidine(34) in tRNA(Ile2) + L-lysine + ATP = lysidine(34) in tRNA(Ile2) + AMP + diphosphate + H(+)
- Trm4, tRNA-C34 or C48 C5-methylase Trm4/Trm9 (COG0144; EC:2.1.1.229;EC 2.1.1.-): NVIE_RS00720 (WP_075053565.1, 321 aa)
  5-(carboxymethyl)uridine(34) in tRNA + S-adenosyl-L-methionine = 5-(2-methoxy-2-oxoethyl)uridine(34) in tRNA + S-adenosyl-L-homocysteine
- Trm5, tRNA-G37 N-methylase Trm5 (COG2520; EC 2.1.1.228): NVIE_RS08570 (WP_174405436.1, 282 aa)
  guanosine(37) in tRNA + S-adenosyl-L-methionine = N(1)-methylguanosine(37) in tRNA + S-adenosyl-L-homocysteine + H(+)
- Trm7, tRNA-C32/G34 (ribose-2'-O)-methylase Trm7 (COG0293; EC 2.1.1.205): NVIE_RS08325 (WP_075054853.1, 198 aa)
  cytidine(32)/guanosine(34) in tRNA + 2 S-adenosyl-L-methionine = 2'-O-methylcytidine(32)/2'-O-methylguanosine(34) in tRNA + 2 S-adenosyl-L-homocysteine + 2 H(+)
- Dcm, tRNA-C38 C5-methylase DNMT2/TRDMT1 (COG0270; EC 2.1.1.204): NVIE_RS00600 (WP_084790537.1, 382 aa)
  cytidine(38) in tRNA + S-adenosyl-L-methionine = 5-methylcytidine(38) in tRNA + S-adenosyl-L-homocysteine + H(+)
- TrmR, tRNA 5-hydroxyU34 O-methylase TrmR/YrrM (COG4122; EC 2.1.1.-): NVIE_RS10200 (WP_075055151.1, 203 aa)
- Trm1, tRNA-G26 N,N-dimethylase Trm1 (COG1867; EC 2.1.1.216): NVIE_RS08480 (WP_158435152.1, 380 aa)
  guanosine(26) in tRNA + 2 S-adenosyl-L-methionine = N(2)-dimethylguanosine(26) in tRNA + 2 S-adenosyl-L-homocysteine + 2 H(+)
- TruB, tRNA-U55 pseudouridine synthase TruB (COG0130; EC 5.4.99.25): NVIE_RS06720 (WP_075054594.1, 351 aa)
  uridine(55) in tRNA = pseudouridine(55) in tRNA
- TruD, tRNA(Glu) U13 pseudouridine synthase TruD (COG0585; EC 5.4.99.27): NVIE_RS13295 (WP_158435247.1, 419 aa)
  uridine(13) in tRNA = pseudouridine(13) in tRNA
- Tyw1, Wyosine [tRNA(Phe)-imidazoG37] synthetase (COG0731; EC 4.1.3.44): NVIE_RS06570 (WP_075054567.1, 343 aa)
  N(1)-methylguanosine(37) in tRNA(Phe) + pyruvate + S-adenosyl-L-methionine = 4-demethylwyosine(37) in tRNA(Phe) + 5'-deoxyadenosine + L-methionine + CO2 + H2O
Not found in this genome: DusA (COG0042), MiaA (COG0324), MiaE (COG4445), TsaB (COG1214), TsaE (COG0802), TcdA (COG1179), Trm11 (COG1041), TrmD (COG0336), MnmC (COG4121), MnmE (COG0486), MnmG (COG0445), PcnB (COG0617), QueA (COG0809), QueFC (COG0780), QueG (COG1600), SelU (COG2603), SpoU (COG0566), RluF (COG1187), Thg1 (COG4021), TmcA (COG1444), TmcAL (COG1323), Trl1 (COG5324), TrmA (COG2265), TrmFO (COG1206), TrmJ (COG0565), CmoB (COG0500), CmoM (COG2227), TapT (COG1187), TrmK (COG2384), TrmL (COG0219), TrmN6 (COG4123), TrmO (COG1720), TrmY (COG1901), Trm10 (COG2419), Trm14 (COG0116), TruA (COG0101), Tyw3 (COG1590),  (COG2117)
